# Cytoskeleton organisation > microfilament network > actin-membrane compartment interaction > NET-type actin-membrane nexus protein families > actin-binding protein (NET2)

Organism: Musa acuminata
Source: MapMan bin assignment (PLAZA 5.0)

Genes assigned to this bin (8):
Ma00_g02760, Ma05_g07010, Ma05_g08090, Ma07_g15290, Ma08_g21790, Ma10_g01220, Ma10_g13530, Ma10_g22830

Identifier: 20.2.5.1.2
Parent bin: Cytoskeleton organisation > microfilament network > actin-membrane compartment interaction > NET-type actin-membrane nexus protein families
